Cell wall biosynthesis in Reyranella massiliensis 521
Subsystem of AGORA2 Reyranella massiliensis 521, a genome-scale metabolic model of Reyranella massiliensis 521, version 2.01. It holds 26 reactions and 21 genes.

1. glucosamine-1-phosphate N-acetyltransferase (G1PACT), EC 2.3.1.157
   Acetyl-CoA + D-Glucosamine 1-phosphate → N-Acetyl-D-glucosamine 1-phosphate + Coenzyme A + proton  (cytosol)
   Genes: BN60_RS06545 and BN60_RS06545

2. glutamine synthetase (uaaAgld) (GLNSP1), EC 6.3.1.2
   ATP + Ammonium + Undecaprenyl-diphospho-N-acetylmuramoyl-(N-acetylglucosamine)-L-alanyl-D-glutamyl-L-lysyl-D-alanyl-D-alanine → ADP + proton + hydrogenphosphate + Undecaprenyl-diphospho-N-acetylmuramoyl-(N-acetylglucosamine)-L-alanyl-D-glutaminyl-L-lysyl-D-alanyl-D-alanine  (cytosol)
   Genes: BN60_RS11110

3. Hexadecanoyl(palmitoyl)-glycerol-3-phosphate O-acyltransferase (HDG3PACT)
   Glycerol 3-phosphate + fa6coa,Iso-C16:0 CoA Isohexadecanoyl-CoA ⇌ 1-hexadecanoyl-sn-glycerol 3-phosphate + Coenzyme A  (cytosol)
   Genes: (BN60_RS12835 or BN60_RS11870) and BN60_RS09035

4. phosphoglucosamine mutase (PGAMT), EC 5.4.2.10
   D-Glucosamine 1-phosphate ⇌ D-Glucosamine 6-phosphate  (cytosol)
   Genes: BN60_RS14200

5. Stearoyl-glycerol-3-phosphate O-acyltransferase (SGAT)
   Glycerol 3-phosphate + Stearoyl-CoA (n-C18:0CoA) → 1-octadecanoyl-sn-glycerol 3-phosphate + Coenzyme A  (cytosol)
   Genes: (BN60_RS11870 or BN60_RS12835) and BN60_RS09035

6. Tetradecanoyl-CoA(myristoyl)-glycerol-3-phosphate O-acyltransferase (TDG3PACT)
   Glycerol 3-phosphate + Tetradecanoyl-CoA (n-C14:0CoA) ⇌ 1-tetradecanoyl-sn-glycerol 3-phosphate + Coenzyme A  (cytosol)
   Genes: BN60_RS09035 and (BN60_RS11870 or BN60_RS12835)

7. dTDP-4-amino-4,6-dideoxy-D-glucose transaminase (TDPAGTA), EC 2.6.1.59
   dTDP-4-dehydro-6-deoxy-alpha-D-glucose(2-) + L-glutamate → 2-Oxoglutarate + dTDP-4-amino-4,6-dideoxy-D-galactose  (cytosol)
   Genes: BN60_RS01765

8. DTDP-4-Dehydrorhamnose 3, 5-Epimerase (TDPDRE), EC 5.1.3.13
   dTDP-4-dehydro-6-deoxy-alpha-D-glucose(2-) → dTDP-4-dehydro-6-deoxy-L-mannose(2-)  (cytosol)
   Genes: BN60_RS09670

9. Teichoic acid D-alanine substituted export (TECAAE)
   Peptidoglycan polymer (n-1 subunits) + Prenol-45n teichoic acid-alanine substituted ⇌ glycerol teichoic acid (n=45), linked, D-ala substituted + Undecaprenyl phosphate  (cytosol)
   Genes: unknown gene and (BN60_RS06275 or BN60_RS28685)

10. phospho-N-acetylmuramoyl-pentapeptide-transferase (gamma-glutamate) (PAPPT2), EC 2.7.8.13
   UDP-N-acetylmuramoyl-L-alanyl-gamma-D-glutamyl-L-lysyl-D-alanyl-D-alanine + Undecaprenyl phosphate → Undecaprenyl-diphospho-N-acetylmuramoyl-L-alanyl-gamma-D-glutamyl-L-lysyl-D-alanyl-D-alanine + UMP  (cytosol)
   Genes: BN60_RS16215

11. UDP-N-acetylglucosamine-N-acetylmuramyl-(pentapeptide)pyrophosphoryl-undecaprenol N-acetylglucosamine transferase (UAGPT2), EC 2.4.1.227
   Undecaprenyl-diphospho-N-acetylmuramoyl-L-alanyl-gamma-D-glutamyl-L-lysyl-D-alanyl-D-alanine + UDP-N-acetyl-alpha-D-glucosamine(2-) → proton + Undecaprenyl-diphospho-N-acetylmuramoyl-(N-acetylglucosamine)-L-alanyl-gamma-D-glutamyl-L-lysyl-D-alanyl-D-alanine + UDP  (cytosol)
   Genes: BN60_RS16200

12. glutamine synthetase (uaaGgla) (GLNSP2), EC 6.3.1.2
   ATP + Ammonium + Undecaprenyl-diphospho-N-acetylmuramoyl-(N-acetylglucosamine)-L-alanyl-gamma-D-glutamyl-L-lysyl-D-alanyl-D-alanine → ADP + proton + hydrogenphosphate + Undecaprenyl-diphospho-N-acetylmuramoyl-(N-acetylglucosamine)-L-alanyl-D-isoglutaminyl-L-lysyl-D-alanyl-D-alanine  (cytosol)
   Genes: BN60_RS11110

13. phospho-N-acetylmuramoyl-pentapeptide-transferase (meso-2,6-diaminopimelate) (PAPPT3), EC 2.7.8.13
   Undecaprenyl phosphate + UDP-N-acetylmuramoyl-L-alanyl-D-glutamyl-meso-2,6-diaminopimeloyl-D-alanyl-D-alanine → Undecaprenyl-diphospho-N-acetylmuramoyl-L-alanyl-D-glutamyl-meso-2,6-diaminopimeloyl-D-alanyl-D-alanine + UMP  (cytosol)
   Genes: BN60_RS16215

14. UDP-N-acetylglucosamine-N-acetylmuramyl-(pentapeptide)pyrophosphoryl-undecaprenol N-acetylglucosamine transferase (UAGPT3), EC 2.4.1.227
   UDP-N-acetyl-alpha-D-glucosamine(2-) + Undecaprenyl-diphospho-N-acetylmuramoyl-L-alanyl-D-glutamyl-meso-2,6-diaminopimeloyl-D-alanyl-D-alanine → proton + Undecaprenyl-diphospho-N-acetylmuramoyl-(N-acetylglucosamine)-L-ala-D-glu-meso-2,6-diaminopimeloyl-D-ala-D-ala + UDP  (cytosol)
   Genes: BN60_RS16200

15. glutamine synthetase (uaagmda) (GLNSP3), EC 6.3.1.2
   ATP + Ammonium + Undecaprenyl-diphospho-N-acetylmuramoyl-(N-acetylglucosamine)-L-ala-D-glu-meso-2,6-diaminopimeloyl-D-ala-D-ala → ADP + proton + hydrogenphosphate + Undecaprenyl-diphospho-N-acetylmuramoyl-(N-acetylglucosamine)-L-alanyl-D-glutaminyl-meso-2,6-diaminopimeloyl-D-alanyl-D-alanine  (cytosol)
   Genes: BN60_RS11110

16. Peptidoglycan subunit synthesis (PEPGLY)
   Peptidoglycan polymer (n-1 subunits) + proton + Undecaprenyl-diphospho-N-acetylmuramoyl-(N-acetylglucosamine)-L-ala-D-glu-meso-2,6-diaminopimeloyl-D-ala-D-ala → Peptidoglycan polymer (n subunits) + Carbon dioxide + Undecaprenyl diphosphate  (cytosol)
   Genes: BN60_RS14390 or BN60_RS08325

17. undecaprenyl-diphosphatase (UDCPDP), EC 3.6.1.27
   Water + Undecaprenyl diphosphate → proton + hydrogenphosphate + Undecaprenyl phosphate  (cytosol)
   Genes: BN60_RS14850

18. Teichoic acid glucose substituted export (TECAGE)
   Peptidoglycan polymer (n-1 subunits) + Prenol-45n teichoic acid-glucose substituted ⇌ glycerol teichoic acid (n=45), linked, glucose substituted + Undecaprenyl phosphate  (cytosol)
   Genes: (BN60_RS28685 or BN60_RS06275) and unknown gene

19. Teichoic acid unsubstituted export (TECAUE)
   Peptidoglycan polymer (n-1 subunits) + Prenol-45n teichoic acid ⇌ glycerol teichoic acid (n=45), linked, unsubstituted + Undecaprenyl phosphate  (cytosol)
   Genes: unknown gene and (BN60_RS06275 or BN60_RS28685)

20. UDP-N-acetylenolpyruvoylglucosamine reductase (UAPGR), EC 1.1.1.158
   proton + Nicotinamide adenine dinucleotide phosphate - reduced + UDP-N-acetyl-3-O-(1-carboxyvinyl)-D-glucosamine → Nicotinamide adenine dinucleotide phosphate + UDP-N-acetylmuramate  (cytosol)
   Genes: BN60_RS16190

21. UDP-N-acetylmuramoyl-L-alanine synthetase (UAMAS), EC 6.3.2.8
   L-alanine + ATP + UDP-N-acetylmuramate → ADP + proton + hydrogenphosphate + UDP-N-acetylmuramoyl-L-alanine  (cytosol)
   Genes: BN60_RS16195

22. UDP-N-acetylmuramoyl-L-alanyl-D-glutamate synthetase (UAMAGS), EC 6.3.2.9
   ATP + D-Glutamate + UDP-N-acetylmuramoyl-L-alanine → ADP + proton + hydrogenphosphate + UDP-N-acetylmuramoyl-L-alanyl-D-glutamate  (cytosol)
   Genes: BN60_RS16210

23. UDP-N-acetylmuramoyl-L-alanyl-D-glutamyl-meso-2,6-diaminopimelate synthetase (UAAGDS), EC 6.3.2.13
   meso-2,6-Diaminoheptanedioate + ATP + UDP-N-acetylmuramoyl-L-alanyl-D-glutamate → ADP + proton + hydrogenphosphate + UDP-N-acetylmuramoyl-L-alanyl-D-gamma-glutamyl-meso-2,6-diaminopimelate  (cytosol)
   Genes: BN60_RS16225

24. UDP-N-acetylmuramoyl-L-alanyl-D-glutamyl-meso-2,6-diaminopimeloyl-D-alanyl-D-alanine synthetase (UGMDDS), EC 6.3.2.15
   D-Alanyl-D-alanine + ATP + UDP-N-acetylmuramoyl-L-alanyl-D-gamma-glutamyl-meso-2,6-diaminopimelate → ADP + proton + hydrogenphosphate + UDP-N-acetylmuramoyl-L-alanyl-D-glutamyl-meso-2,6-diaminopimeloyl-D-alanyl-D-alanine  (cytosol)

25. Undecaprenyl diphosphate synthase (UDCPDPS), EC 2.5.1.31
   Farnesyl diphosphate + 8 Isopentenyl diphosphate → 8 Diphosphate + Undecaprenyl diphosphate  (cytosol)
   Genes: BN60_RS10880

26. URFGTT, EC 2.1.1.-
   2-Octaprenyl-6-methoxy-1,4-benzoquinone + S-Adenosyl-L-methionine → 2-Octaprenyl-3-methyl-6-methoxy-1,4-benzoquinone + S-Adenosyl-L-homocysteine + proton  (cytosol)
   Genes: BN60_RS12920